Pathway: Naphthalene degradation - Rhodococcus qingshengii
KEGG pathway rqi00626
Organism: Rhodococcus qingshengii (Prokaryotes > Bacteria > Actinomycetota > Rhodococcus)
The steps and any description are KEGG's general ones. This genome's genes are matched to them by orthology.
Class: Metabolism > Xenobiotics biodegradation and metabolism

## Reactions
  1-Hydroxymethylnaphthalene => 1-Naphthaldehyde. 1-Hydroxymethylnaphthalene + NAD+ <=> 1-Naphthaldehyde + NADH + H+ (R06917, EC 1.1.1.1). Catalysed by S-(hydroxymethyl)glutathione dehydrogenase / alcohol dehydrogenase: C1M55_18125; alcohol dehydrogenase, propanol-preferring: C1M55_12475, C1M55_29005.
  (2-Naphthyl)methanol => 2-Naphthaldehyde. (2-Naphthyl)methanol + NAD+ <=> 2-Naphthaldehyde + NADH + H+ (R06927, EC 1.1.1.1). Catalysed by S-(hydroxymethyl)glutathione dehydrogenase / alcohol dehydrogenase: C1M55_18125; alcohol dehydrogenase, propanol-preferring: C1M55_12475, C1M55_29005.
